Gut microbiome atlas model msp_0614, a genome-scale metabolic model of unclassified Muribaculaceae (metagenomic species pangenome msp_0614): subsystems with one or two reactions
The model file names no subsystems; reactions are grouped by the subsystem or pathway that their identifiers have in BiGG, VMH, KEGG or MetaCyc, so a group may be only a fragment of its pathway.

(aminomethyl)phosphonate degradation
- H2O + PPi => 2 Phosphate + 2 H+ in the cytosol. Pyrophosphate phosphohydrolase (EC 3.6.1.1), no gene assigned.

pyruvate fermentation to acetate and lactate I
- NAD + CoA + Pyruvate => NADH + CO2 + Acetyl-CoA in the cytosol. pyruvate:NAD+ 2-oxidoreductase (CoA-acetylating) (EC 1.2.4.1, 1.8.1.4, 2.3.1.12, 1.2.1.51), no gene assigned.

superoxide radicals degradation
- 2 O2- => O2 + H2O2 in the cytosol. Superoxide:superoxide oxidoreductase (EC 1.15.1.1), no gene assigned.

glucose and glucose-1-phosphate degradation
- H2O + Glucose-1-phosphate => Phosphate + D-Glucose + H+ in the cytosol. D-Glucose-1-phosphate phosphohydrolase (EC 3.1.3.10), no gene assigned.

Carbon fixation pathways in prokaryotes
- Acetyl-CoA + Oxaloacetate => (3S)-Citryl-CoA in the cytosol. (3S)-Citryl-CoA oxaloacetate-lyase (EC 4.1.3.34), no gene assigned.

D-Alanine metabolism
- L-Alanine <=> D-Alanine in the cytosol. L-Alanine racemase (EC 5.1.1.1), no gene assigned.
- ATP + 2 D-Alanine => ADP + Phosphate + H+ + Ala-Ala in the cytosol. D-AlanineD-Alanine ligase (ADP-forming) (EC 6.3.2.4), no gene assigned.

Synthesis and degradation of ketone bodies
- HMG-CoA <=> Acetyl-CoA + Acetoacetate in the cytosol. (S)-3-Hydroxy-3-methylglutaryl-CoA acetoacetate-lyase (EC 4.1.3.4), no gene assigned.
- Succinyl-CoA + Acetoacetate <=> Succinate + Acetoacetyl-CoA in the cytosol. Succinyl-CoA:3-oxo-acid CoA-transferase (EC 2.8.3.5), no gene assigned.

superpathway of chorismate metabolism
- H2O + GTP => Formate + H+ + 7,8-Dihydroneopterin 3'-triphosphate in the cytosol. GTP 7,8-8,9-dihydrolase (EC 3.5.4.16), no gene assigned.

Sulfur metabolism
- H2O + 3-phosphoadenylylsulfate => Phosphate + H+ + APS in the cytosol. 3'-Phospho-5'-adenylyl sulfate 3'(2')-phosphohydrolase (EC 3.1.3.7), no gene assigned.
- H2O + O2 + S => H+ + Sulfite in the cytosol. Sulfur:oxygen oxidoreductase (EC 1.13.11.18), no gene assigned.

S-methyl-5-thio-alpha-D-ribose 1-phosphate degradation II
- MTTL + O-Acetyl-L-homoserine => Acetate + L-Methionine + H+ in the cytosol. O-Acetyl-L-homoserine acetate-lyase (adding methanethiol) (EC 2.5.1.49, 4.2.99.10), no gene assigned.

beta-alanine biosynthesis II
- ATP + CoA + H+ + Propionate => PPi + AMP + Propionyl-CoA in the cytosol. Propanoate:CoA ligase (AMP-forming) (EC 6.2.1.17, 6.2.1.1), no gene assigned.

Carbon fixation in photosynthetic organisms
- D-fructose-6-phosphate + Glyceraldehyde3-phosphate <=> D-Xylulose5-phosphate + D-Erythrose4-phosphate in the cytosol. D-Fructose 6-phosphate:D-glyceraldehyde-3-phosphate glycolaldehyde (EC 2.2.1.1), no gene assigned.
- Sedoheptulose 1,7-bisphosphate <=> Glycerone-phosphate + D-Erythrose4-phosphate in the cytosol. Sedoheptulose 1,7-bisphosphate D-glyceraldehyde-3-phosphate-lyase (EC 4.1.2.13), no gene assigned.

Biosynthesis of siderophore group nonribosomal peptides
- NAD + 2,3-Dihydroxy-2,3-dihydrobenzoate => NADH + H+ + 2,3-Dihydroxybenzoate in the cytosol. 2,3-dihydro-2,3-dihydroxybenzoate:NAD+ oxidoreductase (EC 1.3.1.28), no gene assigned.

superpathway of (Kdo)2-lipid A biosynthesis
- D-Arabinose5-phosphate <=> D-Ribulose5-phosphate in the cytosol. D-Arabinose-5-phosphate ketol-isomerase (EC 5.3.1.13), no gene assigned.

sedoheptulose bisphosphate bypass
- ATP + Sedoheptulose7-phosphate => ADP + Sedoheptulose 1,7-bisphosphate in the cytosol. ATP:Sedoheptulose 7-phosphate 1-phosphotransferase (EC 2.7.1.11), no gene assigned.

L-lysine biosynthesis I
- Pyruvate + L-Aspartate4-semialdehyde => 2 H2O + H+ + Dihydrodipicolinate in the cytosol. L-Aspartate-4-semialdehyde hydro-lyase (adding pyruvate and (EC 4.2.1.52), no gene assigned.

C5-Branched dibasic acid metabolism
- L-Citramalyl-CoA <=> H2O + Itaconyl-CoA in the cytosol. L-Citramalyl-CoA hydro-lyase (EC 4.2.1.56), no gene assigned.

Penicillin and cephalosporin biosynthesis
- H2O + Cephalosporin C => Acetate + H+ + Deacetylcephalosporin C in the cytosol. Cephalosporin-C acetylhdrolase (EC 3.1.1.41), no gene assigned.
- H2O + Penam => H+ + Penicilloic acid in the cytosol. Penicillin hydrolase (EC 3.5.2.6), no gene assigned.

Lysine degradation
- Glycine + 4-Trimethylammoniobutanal <=> 3-Hydroxy-N6,N6,N6-trimethyl-L-lysine in the cytosol. 5,10-Methylenetetrahydrofolate:glycine hydroxymethyltransferase (EC 2.1.2.1, 4.1.2.-), no gene assigned.

arachidonate metabolites biosynthesis
- H2O + Leukotriene C4 <=> L-Glutamate + LTD4 in the cytosol. (5-Glutamyl)-peptide:amino-acid 5-glutamyltransferase (EC 2.3.2.2), no gene assigned.

D-Arginine and D-ornithine metabolism
- H2O + NADP + 2,4-Diaminopentanoate <=> NADPH + NH3 + H+ + 2-Amino-4-oxopentanoate in the cytosol. D-threo-2,4-diaminopentanoate:NADP+ oxidoreductase(phosphorylating) (EC 1.2.1.12, 1.4.1.12), no gene assigned.

lactose degradation II
- H2O + 3-Ketolactose => beta-D-Glucose + 3-Keto-beta-D-galactose in the cytosol. 3-Ketolactose galactohydrolase (EC 3.2.1.23), no gene assigned.

Phenylpropanoid biosynthesis
- H2O + beta-D-Glucosyl-2-coumarinate => D-Glucose + 2-Coumarinate in the cytosol. beta-D-Glucosyl-2-coumarinate glucohydrolase (EC 3.2.1.21), no gene assigned.
- S-Adenosyl-L-methionine + 5-Hydroxyferuloyl-CoA <=> S-Adenosyl-homocysteine + H+ + Sinapoyl-CoA in the cytosol. S-adenosyl-L-methionine:caffeoyl-CoA 3-O-methyltransferase (EC 2.1.1.104), no gene assigned.

galactitol degradation
- NAD + Galactitol 1-phosphate <=> NADH + H+ + L-Tagatose 6-phosphate in the cytosol. galactitol-1-phosphate:NAD+ oxidoreductase (EC 1.1.1.251), no gene assigned.

Chlorocyclohexane and chlorobenzene degradation
- H2O + Chloroacetic acid <=> H+ + Cl- + Glycolate in the cytosol. Chloroacetic acid halidohydrolase (EC 3.8.1.2, 3.8.1.3), no gene assigned.

Styrene degradation
- H2O + 2-Hydroxy-6-oxoocta-2,4,7-trienoate => H+ + Acrylate + Oxopent-4-enoate in the cytosol. 2-Hydroxy-6-oxoocta-2,4,7-trienoate formylhydrolase (EC 3.7.1.9), no gene assigned.
- NH3 + PACT => 2 H2O + H+ + Benzyl cyanide in the cytosol. phenylacetonitrile aminohydrolase (EC 3.5.5.1), no gene assigned.

Dioxin degradation
- H2O + 2-Hydroxy-6-oxo-(2'-aminophenyl)-hexa-2,4-dienoate => H+ + Anthranilate + Oxopent-4-enoate in the cytosol. 2-Hydroxy-6-oxo-(2'-aminophenyl)-hexa-2,4-dienoate benzoylhydrolase (EC 3.7.1.-), no gene assigned.

poly(ribitol phosphate) wall teichoic acid biosynthesis I (B. subtilis)
- UDP-N-acetyl-D-mannosamine + Undecaprenyl diphospho N-acetyl-glucosamine <=> UDP + N-Acetyl-beta-D-mannosaminyl-1,4-N-acetyl-D- glucosaminyldiphosphoundecaprenol in the cytosol. UDP-N-acetyl-D-mannosamine:N-acetyl-beta-D- (EC 2.4.1.187), no gene assigned.

Aminobenzoate degradation
- 2 H2O + Cyanobenzene <=> NH3 + Benzoate in the cytosol. Nitrile aminohydrolase (EC 3.5.5.1), no gene assigned.

L-idonate degradation
- NADH + H+ + 5-Dehydrogluconate => NAD + L-Idonate in the cytosol. L-Idonate:NAD oxidoreductase (EC 1.1.1.264), no gene assigned.
- NADPH + H+ + 5-Dehydrogluconate => NADP + L-Idonate in the cytosol. L-Idonate:NADP oxidoreductase (EC 1.1.1.128, 1.1.1.264), no gene assigned.

Butirosin and neomycin biosynthesis
- NADH + FMN + H+ => NAD + FMNH2 in the cytosol. FMNH2:NAD+ oxidoreductase (EC 1.5.1.29), no gene assigned.
- NADPH + FMN + H+ => NADP + FMNH2 in the cytosol. FMNH2:NADP+ oxidoreductase (EC 1.5.1.29), no gene assigned.

Xylene degradation
- H2O + 2-Hydroxy-5-methyl-cis,cis-muconic semialdehyde => Formate + H+ + 2-Hydroxy-cis-hex-2,4-dienoate in the cytosol. 2-Hydroxy-5-methyl-cis,cis-muconic-semialdehyde formylhydrolase (EC 3.7.1.9), no gene assigned.

Polyketide sugar unit biosynthesis
- 2-Oxoglutarate + dTDP-3-amino-3,6-dideoxy-D-glucose => L-Glutamate + dTDP-3-oxo-6-deoxy-D-glucose in the cytosol. rxn04285 (EC 2.6.1.89), no gene assigned.
- 2-Oxoglutarate + dTDP-3-amino-3,4,6-trideoxy-D-glucose => L-Glutamate + dTDP-3-oxo-4,6-dideoxy-D-glucose in the cytosol. rxn04288 (EC 2.6.1.-), no gene assigned.

Biosynthesis of ansamycins
- ribose-5-phosphate + Aminofructose 6-phosphate => Sedoheptulose7-phosphate + Iminoerythrose 4-phosphate in the cytosol. sedoheptulose-7-phosphate:D-glyceraldehyde-3-phosphate (EC 2.2.1.1), no gene assigned.

Caprolactam degradation
- FADH2 + 5-Carboxy-2-pentenoyl-CoA => FAD + Adipyl-CoA in the cytosol. dicarboxylate acyl-coa dehydrogenase (c6:0) (EC 1.3.99.-), no gene assigned.

colanic acid building blocks biosynthesis
- GDP-4-dehydro-D-rhamnose <=> GDP-4-keto-6-L-deoxygalactose in the cytosol. rxn04865 (EC 1.1.1.271), no gene assigned.

adenosylcobalamin biosynthesis II (aerobic)
- S-Adenosyl-homocysteine + H+ + Precorrin 2 => S-Adenosyl-L-methionine + Precorrin 1 in the cytosol. S-adenosyl-L-methionine:precorrin-1 C-methyltransferase (EC 2.1.1.107), no gene assigned.
- S-Adenosyl-homocysteine + H+ + Precorrin 1 => S-Adenosyl-L-methionine + UroporphyrinogenIII in the cytosol. S-adenosyl-L-methionine:uroporphyrinogen-III C-methyltransferase (EC 2.1.1.107), no gene assigned.

oxalate degradation II
- Oxalate + Formyl-CoA <=> Formate + Oxalyl-CoA in the cytosol. formyl-CoA:oxalate CoA-transferase (EC 2.8.3.16), no gene assigned.

long-chain fatty acid activation
- ATP + CoA + H+ + Myristic acid => PPi + AMP + Myristoyl-CoA in the cytosol. fatty-acid--CoA ligase (tetradecanoate) (EC 6.2.1.3), no gene assigned.

N-Glycan biosynthesis
- GDP-mannose + Dolichyl phosphate <=> GDP + Dolichyl phosphate D-mannose in the cytosol. GDPmannose:dolichyl-phosphate O-beta-D-mannosyltransferase (EC 2.4.1.83), no gene assigned.

Glycosphingolipid biosynthesis - ganglio series
- H2O + GM2 => N-Acetyl-D-chondrosamine + GM3 in the cytosol. N-Acetyl-D-galactosaminyl-(N-acetylneuraminyl)-D-galactosyl-D- (EC 3.2.1.52), no gene assigned.

UREA CYCLE
- 2 ATP + NH3 + H2CO3 => 2 ADP + Phosphate + H+ + Carbamoylphosphate in the cytosol. rxn07456 (EC 6.3.5.5), no gene assigned.

vancomycin resistance I
- H2O + Ala-Ala <=> 2 D-Alanine in the cytosol. D-Ala-D-Ala dipeptidase (EC 3.4.13.22, 3.4.17.14), no gene assigned.

Ascorbate and aldarate metabolism
- H2O + L-Galactose 1-phosphate => Phosphate + H+ + L-Galactose in the cytosol. rxn07489 (EC 3.1.3.-), no gene assigned.

Biosynthesis of unsaturated fatty acids
- NADPH + H+ + 3-Oxostearoyl-CoA => NADP + 3-Hydroxystearoyl-CoA in the cytosol. rxn07573 (EC 1.1.1.-), no gene assigned.

enterobacterial common antigen biosynthesis
- UDP-N-acetylglucosamine + Undecaprenylphosphate <=> UMP + Undecaprenyl diphospho N-acetyl-glucosamine in the cytosol. UDP-N-acetylglucosamine:undecaprenylphosphate N-acetylglucosamine -1-phosphate transferase (EC 2.7.8.33), no gene assigned.

superpathway of cytosolic glycolysis (plants), pyruvate dehydrogenase and TCA cycle
- NAD + CoA + 2-Oxoglutarate => NADH + CO2 + Succinyl-CoA in the cytosol. 2-Oxogluterate dehydrogenase (EC 1.2.4.2, 1.8.1.4, 2.3.1.61), no gene assigned.

spermine and spermidine degradation I
- Acetyl-CoA + Spermidine => CoA + H+ + N1-Acetylspermidine in the cytosol. Spermidine acetyltransferase (EC 2.3.1.57), no gene assigned.

Flavone and flavonol biosynthesis
- H2O + Luteolin 7-O-[beta-D-glucuronosyl-(1->2)-beta-D-glucuronide]-4'-O-beta-D- glucuronide => Glucuronate + Luteolin 7-O-beta-D-diglucuronide in the cytosol. beta-D-glucuronoside glucuronosohydrolase (EC 3.2.1.31), no gene assigned.

Arachidonic acid metabolism
- Leukotriene C4 + Amino acid <=> LTD4 + 5-L-Glutamyl amino acid in the cytosol. (5-Glutamyl)-peptide:amino-acid 5-glutamyltransferase (EC 2.3.2.2), no gene assigned.

sulfide oxidation III (persulfide dioxygenase)
- H2O + O2 + S-Sulfanylglutathione => GSH + Sulfite in the cytosol. S-sulfanylglutathione:oxygen oxidoreductase (EC 1.13.11.18), no gene assigned.

ketogluconate metabolism
- NADP + L-Sorbosonate <=> NADPH + H+ + 2,5-diketo-D-gluconate in the cytosol. 2-dehydro-L-idonate:NADP+ 5-oxidoreductase (EC 1.1.1.274), no gene assigned.

ATP biosynthesis
- ADP [cytosol] + Phosphate [cytosol] + 4 H+ [extracellularC] => H2O [cytosol] + ATP [cytosol] + 3 H+ [cytosol]. ATP synthase (four protons for one ATP) (periplasm) (EC 3.6.3.14, 7.1.2.2), no gene assigned.

L-leucine degradation I
- ADP + Phosphate + Isovaleryl-CoA => ATP + CoA + Isovaleric acid in the cytosol. 4-Methyl-2-oxopentanoate:NAD+ oxidoreductase (EC 1.2.1.25), no gene assigned.